# Vesicle trafficking > Coat protein I (COPI) coatomer machinery > trafficking regulation > p24-beta regulator protein

Organism: Galdieria sulphuraria
Source: MapMan bin assignment (Mercator4 X4, Ensembl Plants 39)

Genes assigned to this bin (1):
- Gasu_02640 (hypothetical protein)

Identifier: 22.3.5.1
Parent bin: Vesicle trafficking > Coat protein I (COPI) coatomer machinery > trafficking regulation
